A KEGG organism pathway
Organism: Bradyrhizobium diazoefficiens USDA 110 (Prokaryotes > Bacteria > Alphaproteobacteria > Bradyrhizobium)
Genes are placed on KEGG's reference pathway by orthology. The organism may not use every step.

Interactions and regulation (reference wiring, genes placed by orthology):
* ptsI activates ptsH by phosphorylation.
* ptsH activates blr8147 [manXa] by phosphorylation.
* blr8147 [manXa] is linked to D-Mannose 6-phosphate (relation type not given).
* D-Mannose is linked to blr8147 [manXa] (relation type not given).
* Nitrogen is linked to ptsN (relation type not given).

Genes:
* ptsI (blr3575): ORF_ID:blr3575; probable Phosphoenolpyruvate-protein phosphotransferase (EC 2.7.3.9) [K08483; EC 2.7.3.9]
* ptsH (blr3574): ORF_ID:blr3574; probable Phosphocarrier protein HPr [K02784]
* ptsH (blr8148): phosphocarrier protein HPr [K02784]
* blr8147: PTS system IIA component [K02793; EC 2.7.1.191]
* ptsP (blr0217): phosphoenolpyruvate-protein phosphotransferase [K08484; EC 2.7.3.9]
* ptsN (blr0725): nitrogen regulatory IIA protein [K02806; EC 2.7.1.-]

This pathway is Phosphotransferase system (PTS) - Bradyrhizobium diazoefficiens USDA 110.
KEGG pathway bja02060
Class: Environmental Information Processing > Membrane transport

The phosphoenolpyruvate (PEP)-dependent phosphotransferase system (PTS) is a major mechanism used by bacteria for uptake of carbohydrates, particularly hexoses, hexitols, and disaccharides, where the source of energy is from PEP. The PTS consists of two general components, enzyme I (EI) and histidine phosphocarrier protein (HPr), and of membrane-bound sugar specific permeases (enzymes II). Each enzyme II (EII) complex consists of one or two hydrophobic integral membrane domains (domains C and D) and two hydrophilic domains (domains A and B). EII complexes may exist as distinct proteins or as a single multidomain protein. The PTS catalyzes the uptake of carbohydrates and their conversion into their respective phosphoesters during transport. There are four successive phosphoryl transfers in the PTS. Initial autophosphorylation of EI, using PEP as a substrate, is followed by transfer of the phosphoryl group from EI to HPr. EIIA catalyzes the self-phosphoryl transfer from HPr after which the phosphoryl group is transferred to histidine or cysteine residues of EIIB. The sugar is transported through the membrane-bound EIIC and is phosphorylated by the appropriate sugar-specific EIIB.
